AGORA2 Paludibacter propionicigenes WB4: Citric acid cycle
Organism: Paludibacter propionicigenes WB4
16 reactions and 15 genes.
Reactions are grouped by the subsystem they have in other AGORA2 strains.

1. aconitase (half-reaction A, Citrate hydro-lyase), EC 4.2.1.3
   Citrate ⇌ cis-Aconitate + Water  (cytoplasm)
   Genes: PALPR_RS05165 and unknown gene
   MetaNetX MNXR443

2. aconitase (half-reaction B, Isocitrate hydro-lyase), EC 4.2.1.3
   cis-Aconitate + Water ⇌ Isocitrate  (cytoplasm)
   Genes: unknown gene and PALPR_RS05165
   MetaNetX MNXR30609

3. isocitrate dehydrogenase NAD, EC 1.1.1.41
   Isocitrate + Nicotinamide adenine dinucleotide ⇌ 2-Oxoglutarate + Carbon dioxide + Nicotinamide adenine dinucleotide - reduced  (cytoplasm)
   MetaNetX MNXR31728

4. isocitrate dehydrogenase (NADP), EC 1.1.1.42
   Isocitrate + Nicotinamide adenine dinucleotide phosphate ⇌ 2-Oxoglutarate + Carbon dioxide + Nicotinamide adenine dinucleotide phosphate - reduced  (cytoplasm)

5. 2-oxoglutarate synthase (rev), EC 1.2.7.3
   Carbon dioxide + Reduced ferredoxin + Succinyl-CoA ⇌ 2-Oxoglutarate + Coenzyme A + Oxidized ferredoxin + proton  (cytoplasm)
   Genes: PALPR_RS09660 or PALPR_RS02575 or PALPR_RS02565 or PALPR_RS02570 or PALPR_RS09665 or PALPR_RS02580
   MetaNetX MNXR84838

6. Oxaloacetate synthase, reversible, EC 2.3.3.1, 2.3.3.3, 4.1.3.7
   Citrate + Coenzyme A + proton ⇌ Acetyl-CoA + Water + Oxaloacetate  (cytoplasm)
   Genes: PALPR_RS05170
   MetaNetX MNXR1298

7. Malate Dehydrogenase, EC 1.1.1.299, 1.1.1.37
   L-malate + Nicotinamide adenine dinucleotide ⇌ proton + Nicotinamide adenine dinucleotide - reduced + Oxaloacetate  (cytoplasm)
   Genes: PALPR_RS13045
   Rhea 21435; KEGG R00342; MetaNetX MNXR101439

8. phosphoenolpyruvate carboxykinase, EC 4.1.1.49
   ATP + Oxaloacetate → ADP + Carbon dioxide + Phosphoenolpyruvate  (cytoplasm)
   Genes: PALPR_RS10570

9. succinate dehyrdogenase, EC 1.3.99.1
   Flavin adenine dinucleotide reduced + Ubiquinone-8 ⇌ Flavin adenine dinucleotide oxidized + Ubiquinol-8  (cytoplasm)
   Genes: PALPR_RS14850 and PALPR_RS14840
   MetaNetX MNXR84240

10. fumarate reductase, EC 1.3.99.1
   Fumarate + Menaquinol 8 → Menaquinone 8 + Succinate  (cytoplasm)
   Genes: PALPR_RS14840 or (PALPR_RS14850 and PALPR_RS14840)
   MetaNetX MNXR26704

11. succinate dehydrogenase, EC 1.3.5.2
   Flavin adenine dinucleotide oxidized + Succinate ⇌ Flavin adenine dinucleotide reduced + Fumarate  (cytoplasm)
   Genes: PALPR_RS14850 and unknown gene and PALPR_RS14840
   MetaNetX MNXR82874

12. fumarate reductase, EC 1.3.99.1
   2-Demethylmenaquinol 8 + Fumarate → 2-Demethylmenaquinone 8 + Succinate  (cytoplasm)
   Genes: PALPR_RS14840 or (PALPR_RS14840 and PALPR_RS14850)
   MetaNetX MNXR69006

13. succinate dehydrogenase (irreversible), EC 1.3.5.2
   Ubiquinone-8 + Succinate → Fumarate + Ubiquinol-8  (cytoplasm)
   Genes: PALPR_RS14840 or (PALPR_RS14840 and PALPR_RS14850)
   MetaNetX MNXR69008

14. fumarate reductase, EC 1.3.99.1
   Fumarate + Ubiquinol-8 → Ubiquinone-8 + Succinate  (cytoplasm)

15. succinyl-CoA synthetase (ADP-forming), EC 6.2.1.5
   ATP + Coenzyme A + Succinate ⇌ ADP + hydrogenphosphate + Succinyl-CoA  (cytoplasm)
   Genes: PALPR_RS07080 and PALPR_RS07085
   MetaNetX MNXR4958

16. Fumarase, EC 4.2.1.2
   Fumarate + Water ⇌ L-malate  (cytoplasm)
   Genes: PALPR_RS09400
   Rhea 12463; KEGG R01082; MetaNetX MNXR99705